Prostaglandin biosynthesis in Homo sapiens (part 2 of 2)
Subsystem of ecHumanGEM_batch (ecModels, model), a genome-scale metabolic model of Homo sapiens. It holds 391 reactions and 50 genes.

194. (reversible) (No18) (HMR_1398_REVNo18)
   2.8935e-08 prot_Q9Y2Q3 + pmet_HMR_1398_REV → GSH + prostaglandin A1  (cytosol)
   Genes: GSTK1

195. (reversible) (No19) (HMR_1398_REVNo19)
   2.8935e-08 prot_P28161 + pmet_HMR_1398_REV → GSH + prostaglandin A1  (cytosol)
   Genes: GSTM2

196. (reversible) (No20) (HMR_1398_REVNo20)
   2.8935e-08 prot_P08263 + pmet_HMR_1398_REV → GSH + prostaglandin A1  (cytosol)
   Genes: GSTA1

197. (reversible) (No21) (HMR_1398_REVNo21)
   2.8935e-08 prot_P09210 + pmet_HMR_1398_REV → GSH + prostaglandin A1  (cytosol)
   Genes: GSTA2

198. (No2) (HMR_1398No2)
   2.0276e-07 prot_Q9H4Y5 + pmet_HMR_1398 → S-(PGA1)-glutathione  (cytosol)
   Genes: GSTO2

199. (No3) (HMR_1398No3)
   2.0276e-07 prot_P09211 + pmet_HMR_1398 → S-(PGA1)-glutathione  (cytosol)
   Genes: GSTP1

200. (No4) (HMR_1398No4)
   2.0276e-07 prot_Q99735 + pmet_HMR_1398 → S-(PGA1)-glutathione  (cytosol)
   Genes: MGST2

201. (No5) (HMR_1398No5)
   2.0276e-07 prot_O43708 + pmet_HMR_1398 → S-(PGA1)-glutathione  (cytosol)
   Genes: GSTZ1

202. (No6) (HMR_1398No6)
   2.0276e-07 prot_P0CG30 + pmet_HMR_1398 → S-(PGA1)-glutathione  (cytosol)
   Genes: GSTT2B

203. (No7) (HMR_1398No7)
   2.0276e-07 prot_P09488 + pmet_HMR_1398 → S-(PGA1)-glutathione  (cytosol)
   Genes: GSTM1

204. (No8) (HMR_1398No8)
   2.0276e-07 prot_P46439 + pmet_HMR_1398 → S-(PGA1)-glutathione  (cytosol)
   Genes: GSTM5

205. (No9) (HMR_1398No9)
   2.0276e-07 prot_P21266 + pmet_HMR_1398 → S-(PGA1)-glutathione  (cytosol)
   Genes: GSTM3

206. (No10) (HMR_1398No10)
   2.0276e-07 prot_O14880 + pmet_HMR_1398 → S-(PGA1)-glutathione  (cytosol)
   Genes: MGST3

207. (No11) (HMR_1398No11)
   3.7037e-06 prot_O14684 + pmet_HMR_1398 → S-(PGA1)-glutathione  (cytosol)
   Genes: PTGES

208. (No12) (HMR_1398No12)
   2.0276e-07 prot_P78417 + pmet_HMR_1398 → S-(PGA1)-glutathione  (cytosol)
   Genes: GSTO1

209. (No13) (HMR_1398No13)
   2.0276e-07 prot_O60760 + pmet_HMR_1398 → S-(PGA1)-glutathione  (cytosol)
   Genes: HPGDS

210. (No14) (HMR_1398No14)
   2.0276e-07 prot_Q03013 + pmet_HMR_1398 → S-(PGA1)-glutathione  (cytosol)
   Genes: GSTM4

211. (No15) (HMR_1398No15)
   2.0276e-07 prot_O15217 + pmet_HMR_1398 → S-(PGA1)-glutathione  (cytosol)
   Genes: GSTA4

212. (No16) (HMR_1398No16)
   2.0276e-07 prot_Q16772 + pmet_HMR_1398 → S-(PGA1)-glutathione  (cytosol)
   Genes: GSTA3

213. (No17) (HMR_1398No17)
   2.0276e-07 prot_Q7RTV2 + pmet_HMR_1398 → S-(PGA1)-glutathione  (cytosol)
   Genes: GSTA5

214. (No18) (HMR_1398No18)
   2.0276e-07 prot_Q9Y2Q3 + pmet_HMR_1398 → S-(PGA1)-glutathione  (cytosol)
   Genes: GSTK1

215. (No19) (HMR_1398No19)
   2.0276e-07 prot_P28161 + pmet_HMR_1398 → S-(PGA1)-glutathione  (cytosol)
   Genes: GSTM2

216. (No20) (HMR_1398No20)
   2.0276e-07 prot_P08263 + pmet_HMR_1398 → S-(PGA1)-glutathione  (cytosol)
   Genes: GSTA1

217. (No21) (HMR_1398No21)
   2.0276e-07 prot_P09210 + pmet_HMR_1398 → S-(PGA1)-glutathione  (cytosol)
   Genes: GSTA2

218. (reversible) (No2) (HMR_1384_REVNo2)
   2.8935e-08 prot_Q9H4Y5 + pmet_HMR_1384_REV → 9-deoxy-delta12-PGD2 + GSH  (cytosol)
   Genes: GSTO2

219. (reversible) (No3) (HMR_1384_REVNo3)
   2.8935e-08 prot_P09211 + pmet_HMR_1384_REV → 9-deoxy-delta12-PGD2 + GSH  (cytosol)
   Genes: GSTP1

220. (reversible) (No4) (HMR_1384_REVNo4)
   2.8935e-08 prot_Q99735 + pmet_HMR_1384_REV → 9-deoxy-delta12-PGD2 + GSH  (cytosol)
   Genes: MGST2

221. (reversible) (No5) (HMR_1384_REVNo5)
   2.8935e-08 prot_O43708 + pmet_HMR_1384_REV → 9-deoxy-delta12-PGD2 + GSH  (cytosol)
   Genes: GSTZ1

222. (reversible) (No6) (HMR_1384_REVNo6)
   2.8935e-08 prot_P0CG30 + pmet_HMR_1384_REV → 9-deoxy-delta12-PGD2 + GSH  (cytosol)
   Genes: GSTT2B

223. (reversible) (No7) (HMR_1384_REVNo7)
   2.8935e-08 prot_P09488 + pmet_HMR_1384_REV → 9-deoxy-delta12-PGD2 + GSH  (cytosol)
   Genes: GSTM1

224. (reversible) (No8) (HMR_1384_REVNo8)
   2.8935e-08 prot_P46439 + pmet_HMR_1384_REV → 9-deoxy-delta12-PGD2 + GSH  (cytosol)
   Genes: GSTM5

225. (reversible) (No9) (HMR_1384_REVNo9)
   2.8935e-08 prot_P21266 + pmet_HMR_1384_REV → 9-deoxy-delta12-PGD2 + GSH  (cytosol)
   Genes: GSTM3

226. (reversible) (No10) (HMR_1384_REVNo10)
   2.8935e-08 prot_O14880 + pmet_HMR_1384_REV → 9-deoxy-delta12-PGD2 + GSH  (cytosol)
   Genes: MGST3

227. (reversible) (No11) (HMR_1384_REVNo11)
   3.7037e-06 prot_O14684 + pmet_HMR_1384_REV → 9-deoxy-delta12-PGD2 + GSH  (cytosol)
   Genes: PTGES

228. (reversible) (No12) (HMR_1384_REVNo12)
   2.8935e-08 prot_P78417 + pmet_HMR_1384_REV → 9-deoxy-delta12-PGD2 + GSH  (cytosol)
   Genes: GSTO1

229. (reversible) (No13) (HMR_1384_REVNo13)
   2.8935e-08 prot_O60760 + pmet_HMR_1384_REV → 9-deoxy-delta12-PGD2 + GSH  (cytosol)
   Genes: HPGDS

230. (reversible) (No14) (HMR_1384_REVNo14)
   2.8935e-08 prot_Q03013 + pmet_HMR_1384_REV → 9-deoxy-delta12-PGD2 + GSH  (cytosol)
   Genes: GSTM4

231. (reversible) (No15) (HMR_1384_REVNo15)
   2.8935e-08 prot_O15217 + pmet_HMR_1384_REV → 9-deoxy-delta12-PGD2 + GSH  (cytosol)
   Genes: GSTA4

232. (reversible) (No16) (HMR_1384_REVNo16)
   2.8935e-08 prot_Q16772 + pmet_HMR_1384_REV → 9-deoxy-delta12-PGD2 + GSH  (cytosol)
   Genes: GSTA3

233. (reversible) (No17) (HMR_1384_REVNo17)
   2.8935e-08 prot_Q7RTV2 + pmet_HMR_1384_REV → 9-deoxy-delta12-PGD2 + GSH  (cytosol)
   Genes: GSTA5

234. (reversible) (No18) (HMR_1384_REVNo18)
   2.8935e-08 prot_Q9Y2Q3 + pmet_HMR_1384_REV → 9-deoxy-delta12-PGD2 + GSH  (cytosol)
   Genes: GSTK1

235. (reversible) (No19) (HMR_1384_REVNo19)
   2.8935e-08 prot_P28161 + pmet_HMR_1384_REV → 9-deoxy-delta12-PGD2 + GSH  (cytosol)
   Genes: GSTM2

236. (reversible) (No20) (HMR_1384_REVNo20)
   2.8935e-08 prot_P08263 + pmet_HMR_1384_REV → 9-deoxy-delta12-PGD2 + GSH  (cytosol)
   Genes: GSTA1

237. (reversible) (No21) (HMR_1384_REVNo21)
   2.8935e-08 prot_P09210 + pmet_HMR_1384_REV → 9-deoxy-delta12-PGD2 + GSH  (cytosol)
   Genes: GSTA2

238. (No2) (HMR_1384No2)
   2.0276e-07 prot_Q9H4Y5 + pmet_HMR_1384 → S-(9-deoxy-delta12-PGD2)-glutathione  (cytosol)
   Genes: GSTO2

239. (No3) (HMR_1384No3)
   2.0276e-07 prot_P09211 + pmet_HMR_1384 → S-(9-deoxy-delta12-PGD2)-glutathione  (cytosol)
   Genes: GSTP1

240. (No4) (HMR_1384No4)
   2.0276e-07 prot_Q99735 + pmet_HMR_1384 → S-(9-deoxy-delta12-PGD2)-glutathione  (cytosol)
   Genes: MGST2

241. (No5) (HMR_1384No5)
   2.0276e-07 prot_O43708 + pmet_HMR_1384 → S-(9-deoxy-delta12-PGD2)-glutathione  (cytosol)
   Genes: GSTZ1

242. (No6) (HMR_1384No6)
   2.0276e-07 prot_P0CG30 + pmet_HMR_1384 → S-(9-deoxy-delta12-PGD2)-glutathione  (cytosol)
   Genes: GSTT2B

243. (No7) (HMR_1384No7)
   2.0276e-07 prot_P09488 + pmet_HMR_1384 → S-(9-deoxy-delta12-PGD2)-glutathione  (cytosol)
   Genes: GSTM1

244. (No8) (HMR_1384No8)
   2.0276e-07 prot_P46439 + pmet_HMR_1384 → S-(9-deoxy-delta12-PGD2)-glutathione  (cytosol)
   Genes: GSTM5

245. (No9) (HMR_1384No9)
   2.0276e-07 prot_P21266 + pmet_HMR_1384 → S-(9-deoxy-delta12-PGD2)-glutathione  (cytosol)
   Genes: GSTM3

246. (No10) (HMR_1384No10)
   2.0276e-07 prot_O14880 + pmet_HMR_1384 → S-(9-deoxy-delta12-PGD2)-glutathione  (cytosol)
   Genes: MGST3

247. (No11) (HMR_1384No11)
   3.7037e-06 prot_O14684 + pmet_HMR_1384 → S-(9-deoxy-delta12-PGD2)-glutathione  (cytosol)
   Genes: PTGES

248. (No12) (HMR_1384No12)
   2.0276e-07 prot_P78417 + pmet_HMR_1384 → S-(9-deoxy-delta12-PGD2)-glutathione  (cytosol)
   Genes: GSTO1

249. (No13) (HMR_1384No13)
   2.0276e-07 prot_O60760 + pmet_HMR_1384 → S-(9-deoxy-delta12-PGD2)-glutathione  (cytosol)
   Genes: HPGDS

250. (No14) (HMR_1384No14)
   2.0276e-07 prot_Q03013 + pmet_HMR_1384 → S-(9-deoxy-delta12-PGD2)-glutathione  (cytosol)
   Genes: GSTM4

251. (No15) (HMR_1384No15)
   2.0276e-07 prot_O15217 + pmet_HMR_1384 → S-(9-deoxy-delta12-PGD2)-glutathione  (cytosol)
   Genes: GSTA4

252. (No16) (HMR_1384No16)
   2.0276e-07 prot_Q16772 + pmet_HMR_1384 → S-(9-deoxy-delta12-PGD2)-glutathione  (cytosol)
   Genes: GSTA3

253. (No17) (HMR_1384No17)
   2.0276e-07 prot_Q7RTV2 + pmet_HMR_1384 → S-(9-deoxy-delta12-PGD2)-glutathione  (cytosol)
   Genes: GSTA5

254. (No18) (HMR_1384No18)
   2.0276e-07 prot_Q9Y2Q3 + pmet_HMR_1384 → S-(9-deoxy-delta12-PGD2)-glutathione  (cytosol)
   Genes: GSTK1

255. (No19) (HMR_1384No19)
   2.0276e-07 prot_P28161 + pmet_HMR_1384 → S-(9-deoxy-delta12-PGD2)-glutathione  (cytosol)
   Genes: GSTM2

256. (No20) (HMR_1384No20)
   2.0276e-07 prot_P08263 + pmet_HMR_1384 → S-(9-deoxy-delta12-PGD2)-glutathione  (cytosol)
   Genes: GSTA1

257. (No21) (HMR_1384No21)
   2.0276e-07 prot_P09210 + pmet_HMR_1384 → S-(9-deoxy-delta12-PGD2)-glutathione  (cytosol)
   Genes: GSTA2

258. (reversible) (HMR_1337_REV)
   15-dehydro-prostaglandin D2 + 2 H+ → 13,14-dihydro-15-keto-PGD2  (cytosol)

259. HMR_1337
   13,14-dihydro-15-keto-PGD2 → 15-dehydro-prostaglandin D2 + 2 H+  (cytosol)

260. (reversible) (No2) (HMR_1379_REVNo2)
   2.8935e-08 prot_Q9H4Y5 + pmet_HMR_1379_REV → delta-12-prostaglandin J2 + GSH  (cytosol)
   Genes: GSTO2

261. (reversible) (No3) (HMR_1379_REVNo3)
   2.8935e-08 prot_P09211 + pmet_HMR_1379_REV → delta-12-prostaglandin J2 + GSH  (cytosol)
   Genes: GSTP1

262. (reversible) (No4) (HMR_1379_REVNo4)
   2.8935e-08 prot_Q99735 + pmet_HMR_1379_REV → delta-12-prostaglandin J2 + GSH  (cytosol)
   Genes: MGST2

263. (reversible) (No5) (HMR_1379_REVNo5)
   2.8935e-08 prot_O43708 + pmet_HMR_1379_REV → delta-12-prostaglandin J2 + GSH  (cytosol)
   Genes: GSTZ1

264. (reversible) (No6) (HMR_1379_REVNo6)
   2.8935e-08 prot_P0CG30 + pmet_HMR_1379_REV → delta-12-prostaglandin J2 + GSH  (cytosol)
   Genes: GSTT2B

265. (reversible) (No7) (HMR_1379_REVNo7)
   2.8935e-08 prot_P09488 + pmet_HMR_1379_REV → delta-12-prostaglandin J2 + GSH  (cytosol)
   Genes: GSTM1

266. (reversible) (No8) (HMR_1379_REVNo8)
   2.8935e-08 prot_P46439 + pmet_HMR_1379_REV → delta-12-prostaglandin J2 + GSH  (cytosol)
   Genes: GSTM5

267. (reversible) (No9) (HMR_1379_REVNo9)
   2.8935e-08 prot_P21266 + pmet_HMR_1379_REV → delta-12-prostaglandin J2 + GSH  (cytosol)
   Genes: GSTM3

268. (reversible) (No10) (HMR_1379_REVNo10)
   2.8935e-08 prot_O14880 + pmet_HMR_1379_REV → delta-12-prostaglandin J2 + GSH  (cytosol)
   Genes: MGST3

269. (reversible) (No11) (HMR_1379_REVNo11)
   3.7037e-06 prot_O14684 + pmet_HMR_1379_REV → delta-12-prostaglandin J2 + GSH  (cytosol)
   Genes: PTGES

270. (reversible) (No12) (HMR_1379_REVNo12)
   2.8935e-08 prot_P78417 + pmet_HMR_1379_REV → delta-12-prostaglandin J2 + GSH  (cytosol)
   Genes: GSTO1

271. (reversible) (No13) (HMR_1379_REVNo13)
   2.8935e-08 prot_O60760 + pmet_HMR_1379_REV → delta-12-prostaglandin J2 + GSH  (cytosol)
   Genes: HPGDS

272. (reversible) (No14) (HMR_1379_REVNo14)
   2.8935e-08 prot_Q03013 + pmet_HMR_1379_REV → delta-12-prostaglandin J2 + GSH  (cytosol)
   Genes: GSTM4

273. (reversible) (No15) (HMR_1379_REVNo15)
   2.8935e-08 prot_O15217 + pmet_HMR_1379_REV → delta-12-prostaglandin J2 + GSH  (cytosol)
   Genes: GSTA4

274. (reversible) (No16) (HMR_1379_REVNo16)
   2.8935e-08 prot_Q16772 + pmet_HMR_1379_REV → delta-12-prostaglandin J2 + GSH  (cytosol)
   Genes: GSTA3

275. (reversible) (No17) (HMR_1379_REVNo17)
   2.8935e-08 prot_Q7RTV2 + pmet_HMR_1379_REV → delta-12-prostaglandin J2 + GSH  (cytosol)
   Genes: GSTA5

276. (reversible) (No18) (HMR_1379_REVNo18)
   2.8935e-08 prot_Q9Y2Q3 + pmet_HMR_1379_REV → delta-12-prostaglandin J2 + GSH  (cytosol)
   Genes: GSTK1

277. (reversible) (No19) (HMR_1379_REVNo19)
   2.8935e-08 prot_P28161 + pmet_HMR_1379_REV → delta-12-prostaglandin J2 + GSH  (cytosol)
   Genes: GSTM2

278. (reversible) (No20) (HMR_1379_REVNo20)
   2.8935e-08 prot_P08263 + pmet_HMR_1379_REV → delta-12-prostaglandin J2 + GSH  (cytosol)
   Genes: GSTA1

279. (reversible) (No21) (HMR_1379_REVNo21)
   2.8935e-08 prot_P09210 + pmet_HMR_1379_REV → delta-12-prostaglandin J2 + GSH  (cytosol)
   Genes: GSTA2

280. (No2) (HMR_1379No2)
   2.0276e-07 prot_Q9H4Y5 + pmet_HMR_1379 → S-(9-deoxy-delta9,12-PGD2)-glutathione  (cytosol)
   Genes: GSTO2

281. (No3) (HMR_1379No3)
   2.0276e-07 prot_P09211 + pmet_HMR_1379 → S-(9-deoxy-delta9,12-PGD2)-glutathione  (cytosol)
   Genes: GSTP1

282. (No4) (HMR_1379No4)
   2.0276e-07 prot_Q99735 + pmet_HMR_1379 → S-(9-deoxy-delta9,12-PGD2)-glutathione  (cytosol)
   Genes: MGST2

283. (No5) (HMR_1379No5)
   2.0276e-07 prot_O43708 + pmet_HMR_1379 → S-(9-deoxy-delta9,12-PGD2)-glutathione  (cytosol)
   Genes: GSTZ1

284. (No6) (HMR_1379No6)
   2.0276e-07 prot_P0CG30 + pmet_HMR_1379 → S-(9-deoxy-delta9,12-PGD2)-glutathione  (cytosol)
   Genes: GSTT2B

285. (No7) (HMR_1379No7)
   2.0276e-07 prot_P09488 + pmet_HMR_1379 → S-(9-deoxy-delta9,12-PGD2)-glutathione  (cytosol)
   Genes: GSTM1

286. (No8) (HMR_1379No8)
   2.0276e-07 prot_P46439 + pmet_HMR_1379 → S-(9-deoxy-delta9,12-PGD2)-glutathione  (cytosol)
   Genes: GSTM5

287. (No9) (HMR_1379No9)
   2.0276e-07 prot_P21266 + pmet_HMR_1379 → S-(9-deoxy-delta9,12-PGD2)-glutathione  (cytosol)
   Genes: GSTM3

288. (No10) (HMR_1379No10)
   2.0276e-07 prot_O14880 + pmet_HMR_1379 → S-(9-deoxy-delta9,12-PGD2)-glutathione  (cytosol)
   Genes: MGST3

289. (No11) (HMR_1379No11)
   3.7037e-06 prot_O14684 + pmet_HMR_1379 → S-(9-deoxy-delta9,12-PGD2)-glutathione  (cytosol)
   Genes: PTGES

290. (No12) (HMR_1379No12)
   2.0276e-07 prot_P78417 + pmet_HMR_1379 → S-(9-deoxy-delta9,12-PGD2)-glutathione  (cytosol)
   Genes: GSTO1

291. (No13) (HMR_1379No13)
   2.0276e-07 prot_O60760 + pmet_HMR_1379 → S-(9-deoxy-delta9,12-PGD2)-glutathione  (cytosol)
   Genes: HPGDS

292. (No14) (HMR_1379No14)
   2.0276e-07 prot_Q03013 + pmet_HMR_1379 → S-(9-deoxy-delta9,12-PGD2)-glutathione  (cytosol)
   Genes: GSTM4

293. (No15) (HMR_1379No15)
   2.0276e-07 prot_O15217 + pmet_HMR_1379 → S-(9-deoxy-delta9,12-PGD2)-glutathione  (cytosol)
   Genes: GSTA4

294. (No16) (HMR_1379No16)
   2.0276e-07 prot_Q16772 + pmet_HMR_1379 → S-(9-deoxy-delta9,12-PGD2)-glutathione  (cytosol)
   Genes: GSTA3

295. (No17) (HMR_1379No17)
   2.0276e-07 prot_Q7RTV2 + pmet_HMR_1379 → S-(9-deoxy-delta9,12-PGD2)-glutathione  (cytosol)
   Genes: GSTA5

296. (No18) (HMR_1379No18)
   2.0276e-07 prot_Q9Y2Q3 + pmet_HMR_1379 → S-(9-deoxy-delta9,12-PGD2)-glutathione  (cytosol)
   Genes: GSTK1

297. (No19) (HMR_1379No19)
   2.0276e-07 prot_P28161 + pmet_HMR_1379 → S-(9-deoxy-delta9,12-PGD2)-glutathione  (cytosol)
   Genes: GSTM2

298. (No20) (HMR_1379No20)
   2.0276e-07 prot_P08263 + pmet_HMR_1379 → S-(9-deoxy-delta9,12-PGD2)-glutathione  (cytosol)
   Genes: GSTA1

299. (No21) (HMR_1379No21)
   2.0276e-07 prot_P09210 + pmet_HMR_1379 → S-(9-deoxy-delta9,12-PGD2)-glutathione  (cytosol)
   Genes: GSTA2

300. (reversible) (No2) (HMR_1367_REVNo2)
   2.8935e-08 prot_Q9H4Y5 + pmet_HMR_1367_REV → GSH + prostaglandin J2  (cytosol)
   Genes: GSTO2

301. (reversible) (No3) (HMR_1367_REVNo3)
   2.8935e-08 prot_P09211 + pmet_HMR_1367_REV → GSH + prostaglandin J2  (cytosol)
   Genes: GSTP1

302. (reversible) (No4) (HMR_1367_REVNo4)
   2.8935e-08 prot_Q99735 + pmet_HMR_1367_REV → GSH + prostaglandin J2  (cytosol)
   Genes: MGST2

303. (reversible) (No5) (HMR_1367_REVNo5)
   2.8935e-08 prot_O43708 + pmet_HMR_1367_REV → GSH + prostaglandin J2  (cytosol)
   Genes: GSTZ1

304. (reversible) (No6) (HMR_1367_REVNo6)
   2.8935e-08 prot_P0CG30 + pmet_HMR_1367_REV → GSH + prostaglandin J2  (cytosol)
   Genes: GSTT2B

305. (reversible) (No7) (HMR_1367_REVNo7)
   2.8935e-08 prot_P09488 + pmet_HMR_1367_REV → GSH + prostaglandin J2  (cytosol)
   Genes: GSTM1

306. (reversible) (No8) (HMR_1367_REVNo8)
   2.8935e-08 prot_P46439 + pmet_HMR_1367_REV → GSH + prostaglandin J2  (cytosol)
   Genes: GSTM5

307. (reversible) (No9) (HMR_1367_REVNo9)
   2.8935e-08 prot_P21266 + pmet_HMR_1367_REV → GSH + prostaglandin J2  (cytosol)
   Genes: GSTM3

308. (reversible) (No10) (HMR_1367_REVNo10)
   2.8935e-08 prot_O14880 + pmet_HMR_1367_REV → GSH + prostaglandin J2  (cytosol)
   Genes: MGST3

309. (reversible) (No11) (HMR_1367_REVNo11)
   3.7037e-06 prot_O14684 + pmet_HMR_1367_REV → GSH + prostaglandin J2  (cytosol)
   Genes: PTGES

310. (reversible) (No12) (HMR_1367_REVNo12)
   2.8935e-08 prot_P78417 + pmet_HMR_1367_REV → GSH + prostaglandin J2  (cytosol)
   Genes: GSTO1

311. (reversible) (No13) (HMR_1367_REVNo13)
   2.8935e-08 prot_O60760 + pmet_HMR_1367_REV → GSH + prostaglandin J2  (cytosol)
   Genes: HPGDS

312. (reversible) (No14) (HMR_1367_REVNo14)
   2.8935e-08 prot_Q03013 + pmet_HMR_1367_REV → GSH + prostaglandin J2  (cytosol)
   Genes: GSTM4

313. (reversible) (No15) (HMR_1367_REVNo15)
   2.8935e-08 prot_O15217 + pmet_HMR_1367_REV → GSH + prostaglandin J2  (cytosol)
   Genes: GSTA4

314. (reversible) (No16) (HMR_1367_REVNo16)
   2.8935e-08 prot_Q16772 + pmet_HMR_1367_REV → GSH + prostaglandin J2  (cytosol)
   Genes: GSTA3

315. (reversible) (No17) (HMR_1367_REVNo17)
   2.8935e-08 prot_Q7RTV2 + pmet_HMR_1367_REV → GSH + prostaglandin J2  (cytosol)
   Genes: GSTA5

316. (reversible) (No18) (HMR_1367_REVNo18)
   3.858e-09 prot_P42330 + pmet_HMR_1367_REV → GSH + prostaglandin J2  (cytosol)
   Genes: AKR1C3

317. (reversible) (No19) (HMR_1367_REVNo19)
   2.8935e-08 prot_Q9Y2Q3 + pmet_HMR_1367_REV → GSH + prostaglandin J2  (cytosol)
   Genes: GSTK1

318. (reversible) (No20) (HMR_1367_REVNo20)
   2.8935e-08 prot_P28161 + pmet_HMR_1367_REV → GSH + prostaglandin J2  (cytosol)
   Genes: GSTM2

319. (reversible) (No21) (HMR_1367_REVNo21)
   2.8935e-08 prot_P08263 + pmet_HMR_1367_REV → GSH + prostaglandin J2  (cytosol)
   Genes: GSTA1

320. (reversible) (No22) (HMR_1367_REVNo22)
   2.8935e-08 prot_P09210 + pmet_HMR_1367_REV → GSH + prostaglandin J2  (cytosol)
   Genes: GSTA2

321. (No2) (HMR_1367No2)
   2.0276e-07 prot_Q9H4Y5 + pmet_HMR_1367 → S-(PGJ2)-glutathione  (cytosol)
   Genes: GSTO2

322. (No3) (HMR_1367No3)
   2.0276e-07 prot_P09211 + pmet_HMR_1367 → S-(PGJ2)-glutathione  (cytosol)
   Genes: GSTP1

323. (No4) (HMR_1367No4)
   2.0276e-07 prot_Q99735 + pmet_HMR_1367 → S-(PGJ2)-glutathione  (cytosol)
   Genes: MGST2

324. (No5) (HMR_1367No5)
   2.0276e-07 prot_O43708 + pmet_HMR_1367 → S-(PGJ2)-glutathione  (cytosol)
   Genes: GSTZ1

325. (No6) (HMR_1367No6)
   2.0276e-07 prot_P0CG30 + pmet_HMR_1367 → S-(PGJ2)-glutathione  (cytosol)
   Genes: GSTT2B

326. (No7) (HMR_1367No7)
   2.0276e-07 prot_P09488 + pmet_HMR_1367 → S-(PGJ2)-glutathione  (cytosol)
   Genes: GSTM1

327. (No8) (HMR_1367No8)
   2.0276e-07 prot_P46439 + pmet_HMR_1367 → S-(PGJ2)-glutathione  (cytosol)
   Genes: GSTM5

328. (No9) (HMR_1367No9)
   2.0276e-07 prot_P21266 + pmet_HMR_1367 → S-(PGJ2)-glutathione  (cytosol)
   Genes: GSTM3

329. (No10) (HMR_1367No10)
   2.0276e-07 prot_O14880 + pmet_HMR_1367 → S-(PGJ2)-glutathione  (cytosol)
   Genes: MGST3

330. (No11) (HMR_1367No11)
   3.7037e-06 prot_O14684 + pmet_HMR_1367 → S-(PGJ2)-glutathione  (cytosol)
   Genes: PTGES

331. (No12) (HMR_1367No12)
   2.0276e-07 prot_P78417 + pmet_HMR_1367 → S-(PGJ2)-glutathione  (cytosol)
   Genes: GSTO1

332. (No13) (HMR_1367No13)
   2.0276e-07 prot_O60760 + pmet_HMR_1367 → S-(PGJ2)-glutathione  (cytosol)
   Genes: HPGDS

333. (No14) (HMR_1367No14)
   2.0276e-07 prot_Q03013 + pmet_HMR_1367 → S-(PGJ2)-glutathione  (cytosol)
   Genes: GSTM4

334. (No15) (HMR_1367No15)
   2.0276e-07 prot_O15217 + pmet_HMR_1367 → S-(PGJ2)-glutathione  (cytosol)
   Genes: GSTA4

335. (No16) (HMR_1367No16)
   2.0276e-07 prot_Q16772 + pmet_HMR_1367 → S-(PGJ2)-glutathione  (cytosol)
   Genes: GSTA3

336. (No17) (HMR_1367No17)
   2.0276e-07 prot_Q7RTV2 + pmet_HMR_1367 → S-(PGJ2)-glutathione  (cytosol)
   Genes: GSTA5

337. (No18) (HMR_1367No18)
   3.858e-09 prot_P42330 + pmet_HMR_1367 → S-(PGJ2)-glutathione  (cytosol)
   Genes: AKR1C3

338. (No19) (HMR_1367No19)
   2.0276e-07 prot_Q9Y2Q3 + pmet_HMR_1367 → S-(PGJ2)-glutathione  (cytosol)
   Genes: GSTK1

339. (No20) (HMR_1367No20)
   2.0276e-07 prot_P28161 + pmet_HMR_1367 → S-(PGJ2)-glutathione  (cytosol)
   Genes: GSTM2

340. (No21) (HMR_1367No21)
   2.0276e-07 prot_P08263 + pmet_HMR_1367 → S-(PGJ2)-glutathione  (cytosol)
   Genes: GSTA1

341. (No22) (HMR_1367No22)
   2.0276e-07 prot_P09210 + pmet_HMR_1367 → S-(PGJ2)-glutathione  (cytosol)
   Genes: GSTA2

342. (reversible) (No2) (HMR_1370_REVNo2)
   2.8935e-08 prot_Q9H4Y5 + pmet_HMR_1370_REV → GSH + prostaglandin A2  (cytosol)
   Genes: GSTO2

343. (reversible) (No3) (HMR_1370_REVNo3)
   2.8935e-08 prot_P09211 + pmet_HMR_1370_REV → GSH + prostaglandin A2  (cytosol)
   Genes: GSTP1

344. (reversible) (No4) (HMR_1370_REVNo4)
   2.8935e-08 prot_Q99735 + pmet_HMR_1370_REV → GSH + prostaglandin A2  (cytosol)
   Genes: MGST2

345. (reversible) (No5) (HMR_1370_REVNo5)
   2.8935e-08 prot_O43708 + pmet_HMR_1370_REV → GSH + prostaglandin A2  (cytosol)
   Genes: GSTZ1

346. (reversible) (No6) (HMR_1370_REVNo6)
   2.8935e-08 prot_P0CG30 + pmet_HMR_1370_REV → GSH + prostaglandin A2  (cytosol)
   Genes: GSTT2B

347. (reversible) (No7) (HMR_1370_REVNo7)
   2.8935e-08 prot_P09488 + pmet_HMR_1370_REV → GSH + prostaglandin A2  (cytosol)
   Genes: GSTM1

348. (reversible) (No8) (HMR_1370_REVNo8)
   2.8935e-08 prot_P46439 + pmet_HMR_1370_REV → GSH + prostaglandin A2  (cytosol)
   Genes: GSTM5

349. (reversible) (No9) (HMR_1370_REVNo9)
   2.8935e-08 prot_P21266 + pmet_HMR_1370_REV → GSH + prostaglandin A2  (cytosol)
   Genes: GSTM3

350. (reversible) (No10) (HMR_1370_REVNo10)
   2.8935e-08 prot_O14880 + pmet_HMR_1370_REV → GSH + prostaglandin A2  (cytosol)
   Genes: MGST3

351. (reversible) (No11) (HMR_1370_REVNo11)
   3.7037e-06 prot_O14684 + pmet_HMR_1370_REV → GSH + prostaglandin A2  (cytosol)
   Genes: PTGES

352. (reversible) (No12) (HMR_1370_REVNo12)
   2.8935e-08 prot_P78417 + pmet_HMR_1370_REV → GSH + prostaglandin A2  (cytosol)
   Genes: GSTO1

353. (reversible) (No13) (HMR_1370_REVNo13)
   2.8935e-08 prot_O60760 + pmet_HMR_1370_REV → GSH + prostaglandin A2  (cytosol)
   Genes: HPGDS

354. (reversible) (No14) (HMR_1370_REVNo14)
   2.8935e-08 prot_Q03013 + pmet_HMR_1370_REV → GSH + prostaglandin A2  (cytosol)
   Genes: GSTM4

355. (reversible) (No15) (HMR_1370_REVNo15)
   2.8935e-08 prot_O15217 + pmet_HMR_1370_REV → GSH + prostaglandin A2  (cytosol)
   Genes: GSTA4

356. (reversible) (No16) (HMR_1370_REVNo16)
   2.8935e-08 prot_Q16772 + pmet_HMR_1370_REV → GSH + prostaglandin A2  (cytosol)
   Genes: GSTA3

357. (reversible) (No17) (HMR_1370_REVNo17)
   2.8935e-08 prot_Q7RTV2 + pmet_HMR_1370_REV → GSH + prostaglandin A2  (cytosol)
   Genes: GSTA5

358. (reversible) (No18) (HMR_1370_REVNo18)
   2.8935e-08 prot_Q9Y2Q3 + pmet_HMR_1370_REV → GSH + prostaglandin A2  (cytosol)
   Genes: GSTK1

359. (reversible) (No19) (HMR_1370_REVNo19)
   2.8935e-08 prot_P28161 + pmet_HMR_1370_REV → GSH + prostaglandin A2  (cytosol)
   Genes: GSTM2

360. (reversible) (No20) (HMR_1370_REVNo20)
   2.8935e-08 prot_P08263 + pmet_HMR_1370_REV → GSH + prostaglandin A2  (cytosol)
   Genes: GSTA1

361. (reversible) (No21) (HMR_1370_REVNo21)
   2.8935e-08 prot_P09210 + pmet_HMR_1370_REV → GSH + prostaglandin A2  (cytosol)
   Genes: GSTA2

362. (No2) (HMR_1370No2)
   2.0276e-07 prot_Q9H4Y5 + pmet_HMR_1370 → S-(PGA2)-glutathione  (cytosol)
   Genes: GSTO2

363. (No3) (HMR_1370No3)
   2.0276e-07 prot_P09211 + pmet_HMR_1370 → S-(PGA2)-glutathione  (cytosol)
   Genes: GSTP1

364. (No4) (HMR_1370No4)
   2.0276e-07 prot_Q99735 + pmet_HMR_1370 → S-(PGA2)-glutathione  (cytosol)
   Genes: MGST2

365. (No5) (HMR_1370No5)
   2.0276e-07 prot_O43708 + pmet_HMR_1370 → S-(PGA2)-glutathione  (cytosol)
   Genes: GSTZ1

366. (No6) (HMR_1370No6)
   2.0276e-07 prot_P0CG30 + pmet_HMR_1370 → S-(PGA2)-glutathione  (cytosol)
   Genes: GSTT2B

367. (No7) (HMR_1370No7)
   2.0276e-07 prot_P09488 + pmet_HMR_1370 → S-(PGA2)-glutathione  (cytosol)
   Genes: GSTM1

368. (No8) (HMR_1370No8)
   2.0276e-07 prot_P46439 + pmet_HMR_1370 → S-(PGA2)-glutathione  (cytosol)
   Genes: GSTM5

369. (No9) (HMR_1370No9)
   2.0276e-07 prot_P21266 + pmet_HMR_1370 → S-(PGA2)-glutathione  (cytosol)
   Genes: GSTM3

370. (No10) (HMR_1370No10)
   2.0276e-07 prot_O14880 + pmet_HMR_1370 → S-(PGA2)-glutathione  (cytosol)
   Genes: MGST3

371. (No11) (HMR_1370No11)
   3.7037e-06 prot_O14684 + pmet_HMR_1370 → S-(PGA2)-glutathione  (cytosol)
   Genes: PTGES

372. (No12) (HMR_1370No12)
   2.0276e-07 prot_P78417 + pmet_HMR_1370 → S-(PGA2)-glutathione  (cytosol)
   Genes: GSTO1

373. (No13) (HMR_1370No13)
   2.0276e-07 prot_O60760 + pmet_HMR_1370 → S-(PGA2)-glutathione  (cytosol)
   Genes: HPGDS

374. (No14) (HMR_1370No14)
   2.0276e-07 prot_Q03013 + pmet_HMR_1370 → S-(PGA2)-glutathione  (cytosol)
   Genes: GSTM4

375. (No15) (HMR_1370No15)
   2.0276e-07 prot_O15217 + pmet_HMR_1370 → S-(PGA2)-glutathione  (cytosol)
   Genes: GSTA4

376. (No16) (HMR_1370No16)
   2.0276e-07 prot_Q16772 + pmet_HMR_1370 → S-(PGA2)-glutathione  (cytosol)
   Genes: GSTA3

377. (No17) (HMR_1370No17)
   2.0276e-07 prot_Q7RTV2 + pmet_HMR_1370 → S-(PGA2)-glutathione  (cytosol)
   Genes: GSTA5

378. (No18) (HMR_1370No18)
   2.0276e-07 prot_Q9Y2Q3 + pmet_HMR_1370 → S-(PGA2)-glutathione  (cytosol)
   Genes: GSTK1

379. (No19) (HMR_1370No19)
   2.0276e-07 prot_P28161 + pmet_HMR_1370 → S-(PGA2)-glutathione  (cytosol)
   Genes: GSTM2

380. (No20) (HMR_1370No20)
   2.0276e-07 prot_P08263 + pmet_HMR_1370 → S-(PGA2)-glutathione  (cytosol)
   Genes: GSTA1

381. (No21) (HMR_1370No21)
   2.0276e-07 prot_P09210 + pmet_HMR_1370 → S-(PGA2)-glutathione  (cytosol)
   Genes: GSTA2

382. (reversible) (No2) (HMR_1321_REVNo2)
   4.4948e-05 prot_Q96GP6 + pmet_HMR_1321_REV → H2O + prostaglandin A2  (cytosol)
   Genes: SCARF2

383. (reversible) (HMR_1345_REV)
   prostaglandin-PGE2-glyceryl ester → H2O + prostaglandin-PGB2-glyceryl ester  (cytosol)

384. HMR_1345
   H2O + prostaglandin-PGB2-glyceryl ester → prostaglandin-PGE2-glyceryl ester  (cytosol)

385. (reversible) (No1) (HMR_1344_REVNo1)
   NADP+ + prostaglandin-PGE2-glyceryl ester + 5.5556e-06 prot_P15428 → 15-oxo-prostaglandin E2-glyceryl ester + H+ + NADPH  (cytosol)
   Genes: HPGD

386. (No1) (HMR_1344No1)
   15-oxo-prostaglandin E2-glyceryl ester + H+ + NADPH + 5.5556e-06 prot_P15428 → NADP+ + prostaglandin-PGE2-glyceryl ester  (cytosol)
   Genes: HPGD

387. (No2) (HMR_1321No2)
   pmet_HMR_1321 + 4.4948e-05 prot_Q96GP6 → prostaglandin E2  (cytosol)
   Genes: SCARF2

388. HMR_1333
   H2O + prostaglandin J2 → prostaglandin D2  (endoplasmic reticulum)

389. (reversible) (HMR_1333_REV)
   prostaglandin D2 → H2O + prostaglandin J2  (endoplasmic reticulum)

390. (reversible) (HMR_1335_REV)
   prostaglandin D2 → delta-12-prostaglandin J2 + H2O  (endoplasmic reticulum)

391. HMR_1335
   delta-12-prostaglandin J2 + H2O → prostaglandin D2  (endoplasmic reticulum)